Organism: Setaria italica
Source: SetariaCyc table of 20230103 (computationally predicted pathway/genome database)

Steps:
1. indole + dioxygen + NADH + H+ => cis-indole-2,3-dihydrodiol + NAD+ (EC 1.13.11.-)
   enzyme: indole 2,3-dioxygenase, encoded by Seita.1G087500
2. cis-indole-2,3-dihydrodiol => indoxyl + H2O (spontaneous)
3. 2 indoxyl + dioxygen => indigo + 2 H2O (spontaneous)

Genes (1): Seita.1G087500

This is the pathway indigo biosynthesis

Identifier: PWY-6069
Pathway class: Secondary Metabolite Biosynthesis
Expected taxonomic range: Viridiplantae; Bacteria
Expected taxonomic range: Viridiplantae; Bacteria
References: PMID 10680172, 10795317, 6353574

Summary (from the reference record of this pathway):
indican is the β-D-glucoside of indoxyl, and is found in several plant families, the most important being Acanthaceae, Asclepiadaceae, Apocynaceae, Fabaceae, and Polygonaceae. The function of indican in plants is still unknown. After enzymic or chemical hydrolysis, indican can converted back to indoxyl, which can spontaneously dimerize (in the presence of oxygen) to indigo. Indigo was one of the most important dye compounds in the past, and is still an esteemed dye today. The pathway for indican biosynthesis diverts from that of L-tryptophan at indole, which is produced from (1S,2R)-1-C-(indol-3-yl)glycerol 3-phosphate by the tryptophan synthase subunit α. Indole is converted by dioxygenase systems (enzyme complexes that form cis-dihydrodiols) to cis-indole-2,3-dihydrodiol, which spontaneously eliminate a water molecule to form indoxyl. While dioxygenase enzymes from the plants that are konwn to produce indigo have not been studied yet, bacterial enzymes, such as naphthalene 1,2-dioxygenase from Pseudomonas putida, have been used successfully for the production of indican in strain of E. coli engineered to produce indigo [PMID 6353574]. In the plant, indoxyl is converted to indican by indoxyl-UDPG glucosyltransferase. This enzyme has been purified from Baphicacanthus cusia [PMID 10680172] and Persicaria tinctoria [PMID 10795317]. However, as mentioned above, in the absence of this enzyme indoxyl can dimerize spontaneously to indigo.
